Selenocysteinyl-tRNA(Sec) biosynthesis in Mitsuokella jalaludinii

Class: Aminoacyl-tRNA biosynthesis. Proteins placed by automatic annotation (unreviewed entries).

Sub-pathway: L-seryl-tRNA(Sec) from L-serine and tRNA(Sec)
Step 1 of 1: serine--tRNA ligase (EC 6.1.1.11). Genes: serS (ERS852385_01098, A0A173YXA1)
  tRNA(Sec) + L-serine + ATP = L-seryl-tRNA(Sec) + AMP + diphosphate + H(+) [RHEA:42580]
  tRNA(Ser) + L-serine + ATP = L-seryl-tRNA(Ser) + AMP + diphosphate + H(+) [RHEA:12292]
